One subsystem of EMBL GEMs Cryptosporangium arvum DSM 44712, a genome-scale metabolic model of Cryptosporangium arvum DSM 44712: 4 reactions and 2 genes.
The model file names no subsystems; reactions are grouped by the subsystem or pathway that their identifiers have in BiGG, VMH, KEGG or MetaCyc, so a group may be only a fragment of its pathway.

reaction | equation | compartment | EC | gene rule | PMID
DCTP deaminase | CTP + H+ + H2O → Ammonium + UTP | cytosol | 3.5.4.13 | WP_035859320.1 | -
Pyrimidine-nucleoside phosphorylase (cytosine) | Cytosine + Alpha-D-Ribose 1-phosphate → Cytidine + Phosphate | cytosol | 2.4.2.2 | - | -
ITP:cytidine 5'-phosphotransferase | Cytidine + ITP → CMP + H+ + IDP | cytosol | 2.7.1.48 | WP_035848406.1 | -
Uridine kinase (ITP:Uridine) | ITP + Uridine → H+ + IDP + UMP | cytosol | 2.7.1.48 | WP_035848406.1 | -

Genes: WP_035859320.1, WP_035848406.1

Subsystem: Pyrimidine metabolism